Phosphate and sulfur in Leucobacter sp.
Subsystem of Leucobacter sp. isolate H4 (Dengtongchu/Genome-metabolic-model), a genome-scale metabolic model of Leucobacter sp.. It holds 7 reactions and 1 gene.
The model file names no subsystems; reactions are grouped by the subsystem or pathway that their identifiers have in BiGG, VMH, KEGG or MetaCyc, so a group may be only a fragment of its pathway.

reaction | equation | compartment | EC | gene rule | PMID
FMN dependent monooxygenase  ethanesulfonate | Ethanesulfonate + Flavin mononucleotide reduced C17H21N4O9P + O2 -> Acetaldehyde + FMN C17H19N4O9P + H2O + H+ + Sulfite | cytosol | - | XPP26123_1 | -
FMN dependent monooxygenase  butanesulfonate | Butanesulfonate + Flavin mononucleotide reduced C17H21N4O9P + O2 -> Butanal + FMN C17H19N4O9P + H2O + H+ + Sulfite | cytosol | - | XPP26123_1 | -
FMN dependent monooxygenase  hexanesulfonate | Flavin mononucleotide reduced C17H21N4O9P + Hexanesulfonate + O2 -> FMN C17H19N4O9P + H2O + H+ + Hexanal + Sulfite | cytosol | - | XPP26123_1 | -
FMN dependent monooxygenase  taurine | Flavin mononucleotide reduced C17H21N4O9P + O2 + Taurine -> Aminoacetaldehyde C2H5NO + FMN C17H19N4O9P + H2O + H+ + Sulfite | cytosol | - | XPP26123_1 | -
FMN dependent monooxygenase  sulfoacetate | Flavin mononucleotide reduced C17H21N4O9P + O2 + Sulfoacetate -> FMN C17H19N4O9P + Glyoxylate + H2O + H+ + Sulfite | cytosol | - | XPP26123_1 | -
FMN dependent monooxygenase  isethionate | Flavin mononucleotide reduced C17H21N4O9P + Isethionate + O2 -> FMN C17H19N4O9P + Glycolaldehyde + H2O + H+ + Sulfite | cytosol | - | XPP26123_1 | -
FmnRD dependent monooxygenase  methanesulfonate | Flavin mononucleotide reduced C17H21N4O9P + Methanesulfonate + O2 -> Formaldehyde + FMN C17H19N4O9P + H2O + H+ + Sulfite | cytosol | - | XPP26123_1 | -